Galactose metabolism in Streptomyces specialis type strain GW41 1564
Subsystem of EMBL GEMs Streptomyces specialis type strain GW41 1564, a genome-scale metabolic model of Streptomyces specialis type strain GW41 1564. It holds 4 reactions and 1 gene.
The model file names no subsystems; reactions are grouped by the subsystem or pathway that their identifiers have in BiGG, VMH, KEGG or MetaCyc, so a group may be only a fragment of its pathway.

1. Galactose 1 phosphate uridylyltransferase (GALT), EC 2.7.7.64
   Alpha-D-Galactose 1-phosphate + H+ + UTP ⇌ Diphosphate + UDPgalactose  (cytosol)

2. Raffinose galactohydrolase (RAFGH), EC 3.2.1.22
   H2O + Raffinose → D-Galactose + Sucrose  (cytosol)
   Genes: WP_059006220.1

3. Beta-glucuronidase (tryptophanyl) (GLCAASE3)
   H2O + Tryptophanyl-beta-D-glucuronide → D-Glucuronate + H+ + L-Tryptophan  (cytosol)

4. Glucuronosyltransferase (tryptophanyl) (GLCURT)
   L-Tryptophan + UDP-D-glucuronate ⇌ UDP + Tryptophanyl-beta-D-glucuronide  (cytosol)